# Redox homeostasis > tocopherol biosynthesis > gamma-tocopherol methyltransferase (VTE4/TMT)

Organism: Tarenaya hassleriana
Source: MapMan bin assignment (PLAZA 5.0)

Genes assigned to this bin (2):
- THA.LOC104821707
- THA.LOC104805718

Identifier: 10.6.6
Parent bin: Redox homeostasis > tocopherol biosynthesis
